A KEGG organism pathway
Organism: Candidatus Caldatribacterium saccharofermentans GBS (Prokaryotes > Bacteria > Atribacterota > Atribacterales)
Derived from the reference map by orthology, which does not show that the pathway is active here.
Only part of this genome's gene assignments is listed here.

Genes:
secG (ACPT9Q_01220): preprotein translocase subunit SecG [K03075]

Name of this pathway: Quorum sensing - Candidatus Caldatribacterium saccharofermentans GBS
KEGG pathway csah02024
Class: Cellular Processes > Cellular community - prokaryotes
